Organism: Brassica rapa
Source: MapMan bin assignment (PLAZA 5.0)

Genes assigned to this bin (2):
- BraA03t12276Z
- BraA09t35850Z

MapMan bin: Cellular respiration > oxidative phosphorylation > NADH dehydrogenase complex > module N (electron input) > component NQO2
Identifier: 2.4.1.1.2
Parent bin: Cellular respiration > oxidative phosphorylation > NADH dehydrogenase complex > module N (electron input)
